Organism: Aquilegia oxysepala
Source: MapMan bin assignment (PLAZA 5.0)

Genes assigned to this bin (1):
- Aqoxy7G00185

MapMan bin: Protein biosynthesis > ribosome biogenesis > rRNA biosynthesis > RNA endonuclease (FCF1)
Identifier: 17.1.1.7
Parent bin: Protein biosynthesis > ribosome biogenesis > rRNA biosynthesis
